A KEGG organism pathway
Organism: Aurantimicrobium minutum (Prokaryotes > Bacteria > Actinomycetota > Aurantimicrobium)
The steps and any description are KEGG's general ones. This genome's genes are matched to them by orthology.
Only part of this genome's gene assignments is listed here.

Reaction sequence 1 (genes listed for only part of it)
Step 1: Phosphoenolpyruvate + D-Erythrose 4-phosphate => 2-Dehydro-3-deoxy-D-arabino-heptonate 7-phosphate. Phosphoenolpyruvate + D-Erythrose 4-phosphate + H2O <=> 2-Dehydro-3-deoxy-D-arabino-heptonate 7-phosphate + Orthophosphate (R01826, EC 2.5.1.54). Catalysed by 3-deoxy-7-phosphoheptulonate synthase: AUMI_16600.
Step 2: 2-Dehydro-3-deoxy-D-arabino-heptonate 7-phosphate => 3-Dehydroquinate. 2-Dehydro-3-deoxy-D-arabino-heptonate 7-phosphate <=> 3-Dehydroquinate + Orthophosphate (R03083, EC 4.2.3.4). Catalysed by 3-dehydroquinate synthase: AUMI_15250.
Step 3: 3-Dehydroquinate <=> 3-Dehydroshikimate. 3-Dehydroquinate <=> 3-Dehydroshikimate + H2O (R03084, EC 4.2.1.10). Catalysed by 3-dehydroquinate dehydratase II: AUMI_15260.
Step 4: 3-Dehydroshikimate <=> Shikimate. Reaction R02413.
Step 5: Shikimate => Shikimate 3-phosphate. ATP + Shikimate <=> ADP + Shikimate 3-phosphate (R02412, EC 2.7.1.71). Catalysed by shikimate kinase: AUMI_15240.
Step 6: Shikimate 3-phosphate <=> 5-O-(1-Carboxyvinyl)-3-phosphoshikimate. Phosphoenolpyruvate + Shikimate 3-phosphate <=> Orthophosphate + 5-O-(1-Carboxyvinyl)-3-phosphoshikimate (R03460, EC 2.5.1.19). Catalysed by 3-phosphoshikimate 1-carboxyvinyltransferase: AUMI_11670.
Step 7: 5-O-(1-Carboxyvinyl)-3-phosphoshikimate => Chorismate. 5-O-(1-Carboxyvinyl)-3-phosphoshikimate <=> Chorismate + Orthophosphate (R01714, EC 4.2.3.5). Catalysed by chorismate synthase: AUMI_15230.

Reaction sequence 2
Step 1: Chorismate => Anthranilate. Chorismate + Ammonia <=> Anthranilate + Pyruvate + H2O (R00985, EC 4.1.3.27). Catalysed by anthranilate synthase component I: AUMI_15480. Alternatively: Chorismate + L-Glutamine <=> Anthranilate + Pyruvate + L-Glutamate (R00986, EC 4.1.3.27). Catalysed by anthranilate synthase component I: AUMI_15480.
Step 2: Anthranilate <=> N-(5-Phospho-D-ribosyl)anthranilate. N-(5-Phospho-D-ribosyl)anthranilate + Diphosphate <=> Anthranilate + 5-Phospho-alpha-D-ribose 1-diphosphate (R01073, EC 2.4.2.18). Catalysed by anthranilate phosphoribosyltransferase: AUMI_15730.
Step 3: N-(5-Phospho-D-ribosyl)anthranilate <=> 1-(2-Carboxyphenylamino)-1-deoxy-D-ribulose 5-phosphate (R03509, EC 5.3.1.24). Catalysed by phosphoribosyl isomerase A: AUMI_17400.
Step 4: 1-(2-Carboxyphenylamino)-1-deoxy-D-ribulose 5-phosphate <=> Indoleglycerol phosphate. 1-(2-Carboxyphenylamino)-1-deoxy-D-ribulose 5-phosphate <=> Indoleglycerol phosphate + CO2 + H2O (R03508, EC 4.1.1.48). Catalysed by indole-3-glycerol phosphate synthase: AUMI_15510.
Step 5: Indoleglycerol phosphate <=> L-Tryptophan. L-Serine + Indoleglycerol phosphate <=> L-Tryptophan + D-Glyceraldehyde 3-phosphate + H2O (R02722, EC 4.2.1.20). Catalysed by tryptophan synthase alpha chain: AUMI_15530; tryptophan synthase beta chain: AUMI_15520.

Reaction sequence 3
Step 1: Chorismate <=> Prephenate (R01715, EC 5.4.99.5). Catalysed by chorismate mutase: AUMI_115030.
Step 2: Prephenate => Phenylpyruvate. Prephenate <=> Phenylpyruvate + H2O + CO2 (R01373, EC 4.2.1.51). Catalysed by prephenate dehydratase: AUMI_113060.
Step 3: Phenylpyruvate <=> L-Phenylalanine. L-Phenylalanine + 2-Oxoglutarate <=> Phenylpyruvate + L-Glutamate (R00694, EC 2.6.1.1, 2.6.1.9). Catalysed by aspartate aminotransferase: AUMI_10200; histidinol-phosphate aminotransferase: AUMI_10250, AUMI_17430.

Reaction sequence 4
Step 1: Chorismate <=> Prephenate. Reaction R01715 (AUMI_115030), as in step 1 of reaction sequence 3.
Step 2: Prephenate <=> 3-(4-Hydroxyphenyl)pyruvate. Prephenate + NAD+ <=> 3-(4-Hydroxyphenyl)pyruvate + CO2 + NADH + H+ (R01728, EC 1.3.1.12). Catalysed by prephenate dehydrogenase: AUMI_16950.
Step 3: 3-(4-Hydroxyphenyl)pyruvate <=> L-Tyrosine. L-Tyrosine + 2-Oxoglutarate <=> 3-(4-Hydroxyphenyl)pyruvate + L-Glutamate (R00734, EC 2.6.1.1, 2.6.1.9). Catalysed by aspartate aminotransferase: AUMI_10200; histidinol-phosphate aminotransferase: AUMI_10250, AUMI_17430.

Further reactions
- L-Arogenate => L-Phenylalanine. L-Arogenate <=> L-Phenylalanine + H2O + CO2 (R00691, EC 4.2.1.51). Catalysed by prephenate dehydratase: AUMI_113060.
- Indoleglycerol phosphate <=> Indole. Indoleglycerol phosphate <=> Indole + D-Glyceraldehyde 3-phosphate (R02340, EC 4.2.1.20). Catalysed by tryptophan synthase alpha chain: AUMI_15530; tryptophan synthase beta chain: AUMI_15520.
- Indole => L-Tryptophan. L-Serine + Indole <=> L-Tryptophan + H2O (R00674, EC 4.2.1.20). Catalysed by tryptophan synthase alpha chain: AUMI_15530; tryptophan synthase beta chain: AUMI_15520.

The pathway described above: Phenylalanine, tyrosine and tryptophan biosynthesis - Aurantimicrobium minutum
KEGG pathway amin00400
Class: Metabolism > Amino acid metabolism
